Organism: Thermodesulfobium narugense DSM 14796, genome GCF_000212395.1 (Clostridia); 8 of 14 orthologous groups of one pathway present.

- GlnS, Glutamyl-tRNA synthetase (COG0008; EC 6.1.1.17): THENA_RS01575 (WP_013755688.1, 468 aa)
  tRNA(Glu) + L-glutamate + ATP = L-glutamyl-tRNA(Glu) + AMP + diphosphate
- HemA, Glutamyl-tRNA reductase (COG0373; EC 1.2.1.70): THENA_RS04960 (WP_013756325.1, 431 aa)
  (S)-4-amino-5-oxopentanoate + tRNA(Glu) + NADP(+) = L-glutamyl-tRNA(Glu) + NADPH + H(+)
- HemL, Glutamate-1-semialdehyde aminotransferase (COG0001; EC 5.4.3.8): THENA_RS07265 (WP_013756754.1, 427 aa)
  (S)-4-amino-5-oxopentanoate = 5-aminolevulinate
- HemB, Delta-aminolevulinic acid dehydratase (porphobilinogen synthase) (COG0113; EC 4.2.1.24): THENA_RS06230 (WP_013756555.1, 326 aa)
  2 5-aminolevulinate = porphobilinogen + 2 H2O + H(+)
- HemC, Porphobilinogen deaminase (COG0181; EC 2.5.1.61): THENA_RS04950 (WP_013756323.1, 297 aa)
  4 porphobilinogen + H2O = hydroxymethylbilane + 4 NH4(+)
- HemD, Uroporphyrinogen-III synthase (COG1587; EC 4.2.1.75): THENA_RS07545 (WP_013756808.1, 500 aa)
  hydroxymethylbilane = uroporphyrinogen III + H2O
- HemN, Coproporphyrinogen III oxidase, SAM-dependent (COG0635; EC 1.3.98.3): THENA_RS01000 (WP_013755577.1, 375 aa)
  coproporphyrinogen III + 2 S-adenosyl-L-methionine = protoporphyrinogen IX + 2 5'-deoxyadenosine + 2 L-methionine + 2 CO2
- CysG2, Siroheme synthase (precorrin-2 oxidase/ferrochelatase domain) (COG1648; EC 1.3.1.76): THENA_RS04965 (WP_013756326.1, 206 aa)
  precorrin-2 + NAD(+) = sirohydrochlorin + NADH + 2 H(+)
Not found in this genome: HemE (COG0407), HemF (COG0408), FldA (COG0716), HemY (COG1232), HemJ (COG1981), HemH (COG0276)

Pathway or system: Heme biosynthesis.
